TRNA-queuosine biosynthesis in Euhalothece natronophila Z-M001

Class: tRNA modification. Proteins placed by automatic annotation (unreviewed entries).

Member: preQ1 synthase (EC 1.7.1.13). Genes: queF (FRE64_00075, A0A5B8NK57)
  7-aminomethyl-7-carbaguanine + 2 NADP(+) = 7-cyano-7-carbaguanine + 2 NADPH + 3 H(+) [RHEA:13409]
Member: tRNA-guanosine(34) preQ1 transglycosylase (EC 2.4.2.29). Genes: tgt (FRE64_05115, A0A5B8NM54)
  7-aminomethyl-7-carbaguanine + guanosine(34) in tRNA = 7-aminomethyl-7-carbaguanosine(34) in tRNA + guanine [RHEA:24104]
Member: S-adenosylmethionine:tRNA ribosyltransferase-isomerase (EC 2.4.99.17). Genes: queA (FRE64_13435, A0A5B8NPE3)
  7-aminomethyl-7-carbaguanosine(34) in tRNA + S-adenosyl-L-methionine = epoxyqueuosine(34) in tRNA + adenine + L-methionine + 2 H(+) [RHEA:32155]
Member: epoxyqueuosine reductase (EC 1.17.99.6). Genes: queG (FRE64_15410, A0A5B8NQF1)
  epoxyqueuosine(34) in tRNA + AH2 = queuosine(34) in tRNA + A + H2O [RHEA:32159]
